Organism: Salvia bowleyana
Source: MapMan bin assignment (PLAZA 5.0)

Genes assigned to this bin (2):
- SalBow2G3521
- SalBow2G0305

MapMan bin: Cellular respiration > oxidative phosphorylation > cytochrome c reductase complex > component cytochrome c1
Identifier: 2.4.3.2
Parent bin: Cellular respiration > oxidative phosphorylation > cytochrome c reductase complex
